Organism: Oryza sativa Japonica Group
Source: MapMan bin assignment (MapMan store resource 541)

Genes assigned to this bin (2):
- LOC4342966 (transcription initiation factor TFIID subunit 15)
- LOC4346663 (transcription initiation factor TFIID subunit 15)

MapMan bin: RNA biosynthesis > RNA polymerase II-dependent transcription > transcription co-activation > TFIId complex > component TAF15
Identifier: 15.3.4.2.10
Parent bin: RNA biosynthesis > RNA polymerase II-dependent transcription > transcription co-activation > TFIId complex
